Tetrahydrofolate biosynthesis in Leptotrichia wadei

Class: Cofactor biosynthesis. Proteins placed by automatic annotation (unreviewed entries).

Sub-pathway: 5,6,7,8-tetrahydrofolate from 7,8-dihydrofolate
Step 1 of 1: dihydrofolate reductase (EC 1.5.1.3). Genes: HMPREF3180_00249 (A0A134APY3)
  (6S)-5,6,7,8-tetrahydrofolate + NADP(+) = 7,8-dihydrofolate + NADPH + H(+) [RHEA:15009]

Not placed at a step:
Other members. Genes: HMPREF3180_01243 (A0A134AA85)
